Pathway: beta-Alanine metabolism - Takifugu flavidus (sansaifugu)
KEGG pathway tfs00410
Organism: Takifugu flavidus (sansaifugu) (Eukaryotes > Animals > Fishes > other Teleostei)
Genes are placed on KEGG's reference pathway by orthology. The organism may not use every step.
Class: Metabolism > Metabolism of other amino acids

Pyrimidine degradation, uracil => beta-alanine, thymine => 3-aminoisobutanoate (module M00046, complete in this genome)
(1) Uracil <=> 5,6-Dihydrouracil. 5,6-Dihydrouracil + NADP+ <=> Uracil + NADPH + H+ (R00978, EC 1.3.1.2). Catalysed by dihydropyrimidine dehydrogenase (NADP+): 130538462.
(2) 5,6-Dihydrouracil <=> 3-Ureidopropionate. 5,6-Dihydrouracil + H2O <=> 3-Ureidopropionate (R02269, EC 3.5.2.2). Catalysed by dihydropyrimidinase: dpys (130532831).
(3) 3-Ureidopropionate <=> beta-Alanine. 3-Ureidopropionate + H2O <=> beta-Alanine + CO2 + Ammonia (R00905, EC 3.5.1.6). Catalysed by beta-ureidopropionase: upb1 (130525696).
(4) New starting compound: Thymine => (R)-5,6-Dihydrothymine. (R)-5,6-Dihydrothymine + NADP+ <=> Thymine + NADPH + H+ (R01415, EC 1.3.1.2). Catalysed by dihydropyrimidine dehydrogenase (NADP+): 130538462.
(5) (R)-5,6-Dihydrothymine => (R)-3-Ureidoisobutyrate. (R)-5,6-Dihydrothymine + H2O <=> (R)-3-Ureidoisobutyrate (R03055, EC 3.5.2.2). Catalysed by dihydropyrimidinase: dpys.
(6) (R)-3-Ureidoisobutyrate => (R)-3-Amino-2-methylpropanoate. (R)-3-Ureidoisobutyrate + H2O <=> (R)-3-Amino-2-methylpropanoate + CO2 + Ammonia (R04666, EC 3.5.1.6). Catalysed by beta-ureidopropionase: upb1.

Malonate semialdehyde pathway, propanoyl-CoA => acetyl-CoA (module M00013, partly present)
(1) Propanoyl-CoA <=> Propenoyl-CoA. Electron-transferring flavoprotein + Propanoyl-CoA <=> Reduced electron-transferring flavoprotein + Propenoyl-CoA (R04432, EC 1.3.8.1). Catalysed by butyryl-CoA dehydrogenase: acads (130517231). Alternatively: Propanoyl-CoA + Oxygen <=> Propenoyl-CoA + Hydrogen peroxide (R12356, EC 1.3.3.6). Catalysed by acyl-CoA oxidase: acox1 (130527302), acox3 (130523194).
(2) Propenoyl-CoA <=> 3-Hydroxypropionyl-CoA. 3-Hydroxypropionyl-CoA <=> Propenoyl-CoA + H2O (R03045, EC 4.2.1.17). Catalysed by enoyl-CoA hydratase: echs1 (130533613); enoyl-CoA hydratase / 3-hydroxyacyl-CoA dehydrogenase / 3,2-trans-enoyl-CoA isomerase: ehhadh (130522172); enoyl-CoA hydratase / long-chain 3-hydroxyacyl-CoA dehydrogenase: hadhab (130539870).
(3) 3-Hydroxypropionyl-CoA <=> 3-Hydroxypropanoate. 3-Hydroxypropanoate + CoA <=> 3-Hydroxypropionyl-CoA + H2O (R03158, EC 3.1.2.4). Catalysed by 3-hydroxyisobutyryl-CoA hydrolase: hibch (130531503).
(4) 3-Hydroxypropanoate <=> 3-Oxopropanoate. Reaction R01608. No gene is listed for this step.
(5) 3-Oxopropanoate => Acetyl-CoA. 3-Oxopropanoate + CoA + NAD+ <=> Acetyl-CoA + CO2 + NADH + H+ (R00705, EC 1.2.1.18, 1.2.1.27). Catalysed by malonate-semialdehyde dehydrogenase (acetylating) / methylmalonate-semialdehyde dehydrogenase: aldh6a1 (130540221), 130515713. Alternatively: 3-Oxopropanoate + CoA + NADP+ <=> Acetyl-CoA + CO2 + NADPH + H+ (R00706, EC 1.2.1.18). Catalysed by malonate-semialdehyde dehydrogenase (acetylating) / methylmalonate-semialdehyde dehydrogenase: aldh6a1, 130515713.

Further reactions
  beta-Alanine <=> 3-Oxopropanoate. beta-Alanine + 2-Oxoglutarate <=> 3-Oxopropanoate + L-Glutamate (R00908, EC 2.6.1.19). Catalysed by 4-aminobutyrate aminotransferase / (S)-3-amino-2-methylpropionate transaminase: abat (130523369).
  Carnosine => beta-Alanine + L-Histidine. Carnosine + H2O <=> beta-Alanine + L-Histidine (R01166, EC 3.4.13.18). Catalysed by cytosolic nonspecific dipeptidase: cndp2 (130518583).
  L-Aspartate => beta-Alanine. L-Aspartate <=> beta-Alanine + CO2 (R00489, EC 4.1.1.11, 4.1.1.15). Catalysed by glutamate decarboxylase: gad3 (130539465), gad2 (130513940), 130532126, 130538886; sulfinoalanine decarboxylase / aspartate 1-decarboxylase: csad (130529471).
  Malonyl-CoA => Acetyl-CoA. Malonyl-CoA <=> Acetyl-CoA + CO2 (R00233, EC 4.1.1.9). Catalysed by malonyl-CoA decarboxylase: mlycd (130536641).
  Spermine => Spermidine + 3-Aminopropanal. Spermine + Oxygen + H2O <=> Spermidine + 3-Aminopropanal + Hydrogen peroxide (R09076, EC 1.5.3.16). Catalysed by spermine oxidase: smox (130527134).
  3-Aminopropanal => beta-Alanine. 3-Aminopropanal + NAD+ + H2O <=> beta-Alanine + NADH + H+ (R00904, EC 1.2.1.3, 1.2.1.5). Catalysed by aldehyde dehydrogenase (NAD+): 130533094, 130535159, 130535160, aldh16a1 (130515064), aldh3a2b (130537864); aldehyde dehydrogenase (NAD(P)+): aldh3b1 (130514532), aldh3b4 (130525605); aldehyde dehydrogenase family 9 member A1: 130528117, aldh9a1b (130538401); aldehyde dehydrogenase family 7 member A1: aldh7a1 (130528198).
  4-Aminobutyraldehyde => 4-Aminobutanoate. 4-Aminobutyraldehyde + NAD+ + H2O <=> 4-Aminobutanoate + NADH + H+ (R02549, EC 1.2.1.3). Catalysed by aldehyde dehydrogenase (NAD+): 130533094, 130535159, 130535160, aldh16a1, aldh3a2b; aldehyde dehydrogenase family 9 member A1: 130528117, aldh9a1b; aldehyde dehydrogenase family 7 member A1: aldh7a1.
  1,3-Diaminopropane => 3-Aminopropanal. 1,3-Diaminopropane + Oxygen + H2O <=> 3-Aminopropanal + Ammonia + Hydrogen peroxide (R03139, EC 1.4.3.21). Catalysed by primary-amine oxidase: aoc2 (130514696).

Compounds on the reference map, across all species
Acetyl-CoA; L-Aspartate; Malonyl-CoA; beta-Alanine; Propanoyl-CoA; Uracil; L-Histidine; 3-Oxopropanoate; Spermidine; 4-Aminobutanoate; Malonate; Carnosine; 5,6-Dihydrouracil; 4-Aminobutyraldehyde; Spermine; Propynoate; Pantothenate; Propenoyl-CoA; 1,3-Diaminopropane; 3-Hydroxypropanoate; N-Acetyl-beta-alanine; beta-Alanyl-N(pi)-methyl-L-histidine; beta-Alanyl-CoA; 3-Ureidopropionate; D-4'-Phosphopantothenate; Quinolinate; beta-Alanyl-L-arginine; beta-Alanyl-L-lysine; 3-Aminopropanal; 3-Hydroxypropionyl-CoA; beta-Nitropropanoate; 3-Aminopropiononitrile

Modules complete in this genome
  Pyrimidine degradation, uracil => beta-alanine, thymine => 3-aminoisobutanoate (M00046)

Related pathways
  Fatty acid biosynthesis; Pyrimidine metabolism; Alanine, aspartate and glutamate metabolism; Arginine and proline metabolism; Propanoate metabolism; Pantothenate and CoA biosynthesis
